Lipoic acid metabolism - Streptococcus viridans
KEGG pathway svf00785
Organism: Streptococcus viridans (Prokaryotes > Bacteria > Bacilli > Streptococcus)
Genes are placed on KEGG's reference pathway by orthology. The organism may not use every step.
Class: Metabolism > Metabolism of cofactors and vitamins

Pyruvate oxidation, pyruvate => acetyl-CoA (module M00307, complete in this genome):
1. Pyruvate + Thiamin diphosphate => 2-(alpha-Hydroxyethyl)thiamine diphosphate. Pyruvate + Thiamin diphosphate <=> 2-(alpha-Hydroxyethyl)thiamine diphosphate + CO2 (R00014, EC 1.2.4.1). Catalysed by pyruvate dehydrogenase E1 component subunit alpha: acoA (NCTC3166_01029); pyruvate dehydrogenase E1 component subunit beta: acoB (NCTC3166_01030).
2. 2-(alpha-Hydroxyethyl)thiamine diphosphate + Enzyme N6-(lipoyl)lysine <=> [Dihydrolipoyllysine-residue acetyltransferase] S-acetyldihydrolipoyllysine + Thiamin diphosphate (R03270, EC 1.2.4.1). Catalysed by pyruvate dehydrogenase E1 component subunit alpha: acoA; pyruvate dehydrogenase E1 component subunit beta: acoB.
3. [Dihydrolipoyllysine-residue acetyltransferase] S-acetyldihydrolipoyllysine => Acetyl-CoA + Enzyme N6-(dihydrolipoyl)lysine. Acetyl-CoA + Enzyme N6-(dihydrolipoyl)lysine <=> CoA + [Dihydrolipoyllysine-residue acetyltransferase] S-acetyldihydrolipoyllysine (R02569, EC 2.3.1.12). Catalysed by pyruvate dehydrogenase E2 component (dihydrolipoyllysine-residue acetyltransferase): acoC (NCTC3166_01031).
- Alternative to steps 1-3: Pyruvate => Acetyl-CoA. Pyruvate + CoA + NAD+ <=> Acetyl-CoA + CO2 + NADH + H+ (R00209, EC 1.2.1.104). Catalysed by pyruvate dehydrogenase E1 component subunit alpha: acoA; pyruvate dehydrogenase E1 component subunit beta: acoB; dihydrolipoyl dehydrogenase: acoL (NCTC3166_01032); pyruvate dehydrogenase E2 component (dihydrolipoyllysine-residue acetyltransferase): acoC.
4. Enzyme N6-(dihydrolipoyl)lysine <=> Enzyme N6-(lipoyl)lysine. Enzyme N6-(dihydrolipoyl)lysine + NAD+ <=> Enzyme N6-(lipoyl)lysine + NADH + H+ (R07618, EC 1.8.1.4). Catalysed by dihydrolipoyl dehydrogenase: acoL.

Further reactions:
- Dihydrolipoylprotein <=> Lipoylprotein. Dihydrolipoylprotein + NAD+ <=> Lipoylprotein + NADH + H+ (R03815, EC 1.8.1.4). Catalysed by dihydrolipoyl dehydrogenase: acoL.
- (R)-Lipoate => Lipoyl-AMP. ATP + (R)-Lipoate <=> Diphosphate + Lipoyl-AMP (R07770, EC 6.3.1.20). Catalysed by lipoate---protein ligase: lplA (NCTC3166_01033).
- Octanoic acid => [Lipoyl-carrier protein E2]-N6-octanoyl-L-lysine. ATP + Octanoic acid + Lipoyl-carrier protein E2 <=> [Lipoyl-carrier protein E2]-N6-octanoyl-L-lysine + AMP + Diphosphate (R12429, EC 6.3.1.20). Catalysed by lipoate---protein ligase: lplA.
- (R)-Lipoate => Lipoylprotein. ATP + (R)-Lipoate + Glycine cleavage system H <=> Lipoylprotein + AMP + Diphosphate (R12433, EC 6.3.1.20). Catalysed by lipoate---protein ligase: lplA.
- Dihydrolipoate => Dihydrolipoyl-AMP. ATP + Dihydrolipoate <=> Dihydrolipoyl-AMP + Diphosphate (R12434). Catalysed by lipoate---protein ligase: lplA.
- (R)-Lipoate => Enzyme N6-(lipoyl)lysine. ATP + (R)-Lipoate + Lipoyl-carrier protein E2 <=> Enzyme N6-(lipoyl)lysine + AMP + Diphosphate (R12449, EC 6.3.1.20). Catalysed by lipoate---protein ligase: lplA.

Modules complete in this genome:
- Pyruvate oxidation, pyruvate => acetyl-CoA (M00307)
